Organism: Pseudomonas viridiflava ICMP 13104. Proteins placed by automatic annotation (unreviewed entries).

Sub-pathway: iminoaspartate from L-aspartate (oxidase route)
Step 1 of 1: L-aspartate oxidase (EC 1.4.3.16). Genes: AO067_16035 (A0A0W0IGD1)
  L-aspartate + O2 = iminosuccinate + H2O2 [RHEA:25876]

Sub-pathway: nicotinate D-ribonucleotide from nicotinate
Step 1 of 1: nicotinate phosphoribosyltransferase (EC 6.3.4.21). Genes: pncB (AO067_00800, A0A0W0HA75)
  5-phospho-alpha-D-ribose 1-diphosphate + nicotinate + ATP + H2O = nicotinate beta-D-ribonucleotide + ADP + phosphate + diphosphate [RHEA:36163]

Sub-pathway: deamido-NAD(+) from nicotinate D-ribonucleotide
Step 1 of 1: nicotinate-nucleotide adenylyltransferase (EC 2.7.7.18). Genes: nadD (AO067_00330, A0A0W0I8H2)
  nicotinate beta-D-ribonucleotide + ATP + H(+) = deamido-NAD(+) + diphosphate [RHEA:22860]

Sub-pathway: NAD(+) from deamido-NAD(+) (ammonia route)
Step 1 of 1: NAD(+) synthase (EC 6.3.1.5). Genes: nadE (AO067_00805, A0A0W0HA61)
  deamido-NAD(+) + NH4(+) + ATP = AMP + diphosphate + NAD(+) + H(+) [RHEA:21188]

Sub-pathway: quinolinate from iminoaspartate
Step 1 of 1: quinolinate synthase (EC 2.5.1.72). Genes: nadA (AO067_24295, A0A0W0HC95)
  iminosuccinate + dihydroxyacetone phosphate = quinolinate + phosphate + 2 H2O + H(+) [RHEA:25888]

Not placed at a step:
Other members. Genes: AO067_14285 (A0A0W0HXL7)

Pathway: NAD(+) biosynthesis (cofactor biosynthesis) in Pseudomonas viridiflava ICMP 13104.
